# Phytohormone action > abscisic acid > conjugation and degradation > abscisic acid hydroxylase

Organism: Aquilegia oxysepala
Source: MapMan bin assignment (PLAZA 5.0)

Genes assigned to this bin (5):
Aqoxy2G02263, Aqoxy3G00813, Aqoxy3G02194, Aqoxy5G01234, Aqoxy6G01319

Identifier: 11.1.3.2
Parent bin: Phytohormone action > abscisic acid > conjugation and degradation
